Thiamine biosynthesis in Alkalihalophilus pseudofirmus OF4

Genome GCF_000005825.2 (Bacilli); 9 of 11 orthologous groups present.

- ThiC, 4-amino-2-methyl-5-hydroxymethylpyrimidine (HMP) synthase ThiC (COG0422; EC 4.1.99.17): BPOF4_RS18710 (WP_012960825.1, 592 aa)
- ThiD, Hydroxymethylpyrimidine/phosphomethylpyrimidine kinase (COG0351; EC 2.7.1.49;EC 2.7.4.7): BPOF4_RS06170 (WP_012958222.1, 267 aa), BPOF4_RS18610 (WP_012960805.1, 267 aa)
- ThiS, Sulfur carrier protein ThiS (COG2104): BPOF4_RS06155 (WP_012958219.1, 65 aa)
- ThiE, Thiamine monophosphate synthase (COG0352; EC 2.5.1.3): BPOF4_RS06150 (WP_012958218.1, 205 aa)
- ThiI, Adenylyl- and sulfurtransferase ThiI (COG0301; EC 2.8.1.4): BPOF4_RS15055 (WP_012960054.1, 403 aa)
- ThiG, Thiazole synthase ThiGH, ThiG subunit (COG2022; EC 2.8.1.10): BPOF4_RS06160 (WP_012958220.1, 259 aa)
- ThiH, 2-iminoacetate synthase ThiH (COG1060; EC 4.1.99.19): BPOF4_RS14785 (WP_012959999.1, 370 aa), BPOF4_RS16250 (WP_012960303.1, 364 aa)
- ThiL, Thiamine monophosphate kinase (COG0611; EC 2.7.4.16): BPOF4_RS01460 (WP_012957270.1, 328 aa)
- ThiM, Hydroxyethylthiazole kinase (COG2145; EC 2.7.1.50): BPOF4_RS16045 (WP_012960261.1, 260 aa)
Not found in this genome: ThiN (COG1564), ThiR (COG1992)
